Organism: Cucumis sativus
Source: MapMan bin assignment (MapMan store resource 536)

Genes assigned to this bin (1):
- csav3_1g042270

MapMan bin: Coenzyme metabolism > tetrahydrofolate metabolism > tetrahydrofolate (THF) interconversions > 10-formyl-THF synthetase
Identifier: 7.5.7.1
Parent bin: Coenzyme metabolism > tetrahydrofolate metabolism > tetrahydrofolate (THF) interconversions
